# Bacterial secretion system - Bacterioplanoides sp. SCSIO 12839
KEGG pathway bacz03070
Organism: Bacterioplanoides sp. SCSIO 12839 (Prokaryotes > Bacteria > other Gammaproteobacteria > Bacterioplanoides)
The steps and any description are KEGG's general ones. This genome's genes are matched to them by orthology.
Only part of this genome's gene assignments is listed here.
Class: Environmental Information Processing > Membrane transport

## Genes
gspD (KFF03_04295): general secretion pathway protein D [K02453]
KFF03_00385: type II/IV secretion system protein [K02454; EC 7.4.2.8]
gspE (KFF03_09010): type II secretion system ATPase GspE [K02454; EC 7.4.2.8]
gspF (KFF03_09005): general secretion pathway protein F [K02455]
gspG (KFF03_09000): general secretion pathway protein G [K02456]
gspH (KFF03_08995): general secretion pathway protein H [K02457]
gspI (KFF03_08990): general secretion pathway protein I [K02458]
gspJ (KFF03_08985): general secretion pathway protein J [K02459]
gspK (KFF03_08980): general secretion pathway protein K [K02460]
secA (KFF03_04695): preprotein translocase subunit SecA [K03070; EC 7.4.2.8]
secB (KFF03_13710): preprotein translocase subunit SecB [K03071]
secD (KFF03_09495): preprotein translocase subunit SecD [K03072]
secE (KFF03_00790): preprotein translocase subunit SecE [K03073]
secF (KFF03_09490): preprotein translocase subunit SecF [K03074]
secG (KFF03_03055): preprotein translocase subunit SecG [K03075]
secY (KFF03_00955): preprotein translocase subunit SecY [K03076]
ffh (KFF03_13315): signal recognition particle protein [K03106; EC 3.6.5.4]
ftsY (KFF03_00540): fused signal recognition particle receptor [K03110]
tatA (KFF03_00430): sec-independent protein translocase protein TatA [K03116]
tatC (KFF03_00420): sec-independent protein translocase protein TatC [K03118]
yajC (KFF03_09500): preprotein translocase subunit YajC [K03210]
yidC (KFF03_17545): YidC/Oxa1 family membrane protein insertase [K03217]
